Pathway: DNA replication - Lutra lutra (Eurasian river otter)
KEGG pathway llv03030
Organism: Lutra lutra (Eurasian river otter) (Eukaryotes > Animals > Mammals > Carnivora)
Derived from the reference map by orthology, which does not show that the pathway is active here.
Class: Genetic Information Processing > Replication and repair

A complex network of interacting proteins and enzymes is required for DNA replication. Generally, DNA replication follows a multistep enzymatic pathway. At the DNA replication fork, a DNA helicase (DnaB or MCM complex) precedes the DNA synthetic machinery and unwinds the duplex parental DNA in cooperation with the SSB or RPA. On the leading strand, replication occurs continuously in a 5 to 3 direction, whereas on the lagging strand, DNA replication occurs discontinuously by synthesis and joining of short Okazaki fragments. In prokaryotes, the leading strand replication apparatus consists of a DNA polymerase (pol III core), a sliding clamp (beta), and a clamp loader (gamma delta complex). The DNA primase (DnaG) is needed to form RNA primers. Normally, during replication of the lagging-strand DNA template, an RNA primer is removed either by an RNase H or by the 5 to 3 exonuclease activity of DNA pol I, and the DNA ligase joins the Okazaki fragments. In eukaryotes, three DNA polymerases (alpha, delta, and epsilon) have been identified. DNA primase forms a permanent complex with DNA polymerase alpha. PCNA and RFC function as a clamp and a clamp loader. FEN 1 and RNase H1 remove the RNA from the Okazaki fragments and DNA ligase I joins the DNA.

## Genes
- MCM5 (125107311): DNA replication licensing factor MCM5 [K02209; EC 5.6.2.3]
- MCM7 (125090228): DNA replication licensing factor MCM7 isoform X1 [K02210; EC 5.6.2.3]
- MCM4 (125096735): DNA replication licensing factor MCM4 [K02212; EC 5.6.2.3]
- POLA1 (125091947): DNA polymerase alpha catalytic subunit isoform X1 [K02320; EC 2.7.7.7]
- POLA2 (125078978): DNA polymerase alpha subunit B isoform X1 [K02321]
- POLE (125081957): DNA polymerase epsilon catalytic subunit A isoform X1 [K02324; EC 2.7.7.7]
- POLE2 (125103713): DNA polymerase epsilon subunit 2 isoform X1 [K02325; EC 2.7.7.7]
- POLE3 (125083297): DNA polymerase epsilon subunit 3 [K02326; EC 2.7.7.7]
- POLD1 (125089349): DNA polymerase delta catalytic subunit [K02327; EC 2.7.7.7]
- POLD2 (125081136): DNA polymerase delta subunit 2 isoform X1 [K02328]
- MCM2 (125107643): DNA replication licensing factor MCM2 isoform X1 [K02540; EC 5.6.2.3]
- MCM3 (125101910): DNA replication licensing factor MCM3 [K02541; EC 5.6.2.3]
- MCM6 (125095932): DNA replication licensing factor MCM6 isoform X1 [K02542; EC 5.6.2.3]
- PRIM1 (125106171): DNA primase small subunit [K02684; EC 2.7.7.102]
- PRIM2 (125102297): DNA primase large subunit isoform X1 [K02685]
- SSBP1 (125080971): single-stranded DNA-binding protein, mitochondrial [K03111]
- RNASEH1 (125108247): ribonuclease H1-like isoform X1 [K03469; EC 3.1.26.4]
- POLD3 (125078392): DNA polymerase delta subunit 3 isoform X1 [K03504]
- POLD4 (125078111): DNA polymerase delta subunit 4 [K03505]
- POLE4 (125108957): DNA polymerase epsilon subunit 4 isoform X1 [K03506; EC 2.7.7.7]
- FEN1 (125078520): flap endonuclease 1 [K04799; EC 3.1.-.-]
- PCNA (125108355): proliferating cell nuclear antigen [K04802]
- RPA1 (125087475): replication protein A 70 kDa DNA-binding subunit [K07466]
- RPA2 (125098776): replication protein A 32 kDa subunit isoform X1 [K10739]
- RPA3 (125080761): replication protein A 14 kDa subunit [K10740]
- 125095930: replication protein A 14 kDa subunit-like [K10740]
- DNA2 (125085071): DNA replication ATP-dependent helicase/nuclease DNA2 [K10742; EC 5.6.2.3, 3.1.-.-]
- 125084084: ribonuclease H2 subunit A isoform X1 [K10743; EC 3.1.26.4]
- RNASEH2B (125096392): ribonuclease H2 subunit B isoform X1 [K10744]
- RNASEH2C (125079266): ribonuclease H2 subunit C-like [K10745]
- LIG1 (125089326): LOW QUALITY PROTEIN: DNA ligase 1-like [K10747; EC 6.5.1.1, 6.5.1.6, 6.5.1.7]
- RFC1 (125093648): replication factor C subunit 1 isoform X1 [K10754]
- RFC2 (125090849): replication factor C subunit 2 isoform X1 [K10755]
- RFC4 (125101917): replication factor C subunit 4 [K10755]
- RFC5 (125082719): replication factor C subunit 5 isoform X1 [K10756]
- RFC3 (125096302): replication factor C subunit 3 isoform X1 [K10756]
